GONG_MIR172
Gossypium raimondii, PlantGSEA

Predicted targets of miR172

Genes (33):
Gorai.007G360600, Gorai.003G139800, Gorai.003G044200, Gorai.012G026500, Gorai.012G024300, Gorai.012G132900, Gorai.009G104200, Gorai.011G037600, Gorai.009G373000, Gorai.004G002100, Gorai.004G039100, Gorai.008G045500, Gorai.011G106200, Gorai.005G000500, Gorai.011G062600, Gorai.013G147300, Gorai.012G042700, Gorai.003G025900, Gorai.002G171300, Gorai.008G035900, Gorai.001G208700, Gorai.009G074400, Gorai.008G077800, Gorai.005G054100, Gorai.004G221400,
Gorai.003G001300, Gorai.007G215900, Gorai.013G058500, Gorai.004G143400, Gorai.001G015500, Gorai.002G251500, Gorai.008G021100, Gorai.011G241700
